Glycerol degradation via glycerol kinase pathway in Zunongwangia profunda SM-A87

Class: Polyol metabolism. Proteins placed by automatic annotation (unreviewed entries).

Sub-pathway: sn-glycerol 3-phosphate from glycerol
Step 1 of 1: glycerol kinase (EC 2.7.1.30). Genes: glpK (ZPR_0767, D5BGF8)
  glycerol + ATP = sn-glycerol 3-phosphate + ADP + H(+) [RHEA:21644]
